Starch and sucrose metabolism in Sphingomonas pruni NBRC 15498
Subsystem of EMBL GEMs Sphingomonas pruni NBRC 15498, a genome-scale metabolic model of Sphingomonas pruni NBRC 15498. It holds 3 reactions and 4 genes.
The model file names no subsystems; reactions are grouped by the subsystem or pathway that their identifiers have in BiGG, VMH, KEGG or MetaCyc, so a group may be only a fragment of its pathway.

- H2O + Cellobiose -> 2 D-Glucose in the cytosol. Beta-glucosidase (EC 3.2.1.74), encoded by WP_066586834.1 or WP_066586853.1.
- H2O + Maltose -> 2 D-Glucose in the cytosol. Alpha glucosidase (EC 3.2.1.20), encoded by WP_084251107.1.
- Maltose + Phosphate -> D-Glucose + Beta D Glucose 1 phosphate in the cytosol. Maltose phosphorylase (EC 2.4.1.8), encoded by WP_066590407.1.

Genes: WP_066586834.1, WP_066586853.1, WP_084251107.1, WP_066590407.1